Mineralocorticoid biosynthesis

Organism: Canis familiaris
Source: Reactome R-CFA-193993; GO: mineralocorticoid biosynthetic process (GO:0006705)

Inferred computationally, by protein orthology, from the curated human pathway; names of forms and residue numbers follow that pathway's proteins.

PMID: 15583024

Parent pathway: Metabolism of steroid hormones

Steps in order:

Step 1. Pregnenolone + NAD+ => pregn-5-ene-3,20-dione + NADH + H+
Equation: NAD + PREG -> pregn-5-ene-3,20-dione + H+ + NADH
Compartment: cytosol
Enzyme or catalyst: 3-beta-HSD [endoplasmic reticulum membrane], 3-beta-hydroxy-Delta5-steroid dehydrogenase (NAD+) activity (EC 1.1.1.145)
Where:
  PREG = pregnenolone
  3-beta-HSD = any of HSD3B1 homodimer, HSD3B2 homodimer
  HSD3B1 homodimer = complex of 2 HSD3B1
  HSD3B2 homodimer = complex of 2 HSD3B2
PMID: 12832414, 2243100, 2770297, 1944309
Next: step 2

Step 2. Pregn-5-ene-3,20-dione isomerizes to progesterone
Equation: pregn-5-ene-3,20-dione -> P4
Compartment: cytosol
Enzyme or catalyst: 3-beta-HSD [endoplasmic reticulum membrane], steroid Delta-isomerase activity (EC 5.3.3.1)
Where:
  P4 = progesterone
PMID: 12832414, 2243100, 2770297, 1944309
Next: step 3
Leads on, in another pathway, to: CYP17A1 17-hydroxylates P4 to 17aHPROG (in Androgen biosynthesis)

Step 3. CYP21A2 21-hydroxylates PROG
Equation: H+ + O2 + P4 + NADPH -> H2O + NADP+ + 11DCORST
Compartment: cytosol
Enzyme or catalyst: CYP21A2 [endoplasmic reticulum membrane], progesterone 21-hydroxylase activity
Where:
  11DCORST = 11-deoxycorticosterone
PMID: 3038528, 3487786

Step 4. CYP11B2 oxidises 11DCORST to CORST
Equation: O2 + 2 H+ + 2 NADPH + 11DCORST -> 2 NADP+ + CORST + H2O
Compartment: mitochondrial matrix
Enzyme or catalyst: CYP11B2 (CYP11B1) [mitochondrial inner membrane], steroid 11-beta-monooxygenase activity (EC 1.14.15.4)
Where:
  CORST = corticosterone
PMID: 1741400, 2592361
Next: step 5

Step 5. CYP11B2 18-hydroxylates CORST to 18HCORST
Equation: O2 + 2 H+ + 2 NADPH + CORST -> 18HCORST + 2 NADP+ + H2O
Compartment: mitochondrial matrix
Enzyme or catalyst: CYP11B2 (CYP11B1) [mitochondrial inner membrane], steroid hydroxylase activity
Where:
  18HCORST = 18-hydroxycorticosterone
PMID: 2256920, 2592361
Next: step 6

Step 6. CYP11B2 oxidises 18HCORST to ALDO
Equation: O2 + 2 H+ + 18HCORST + 2 NADPH -> 2 NADP+ + ALDO + 2 H2O
Compartment: mitochondrial matrix
Enzyme or catalyst: CYP11B2 (CYP11B1) [mitochondrial inner membrane], steroid hydroxylase activity
Where:
  ALDO = aldosterone
PMID: 2256920, 2592361

Participating genes (3): CYP11B1, CYP21A2, HSD3B